Organism: Brassica napus
Source: MapMan bin assignment (PLAZA 5.0)

Genes assigned to this bin (2):
- A06p38260
- C07p39970

MapMan bin: Protein homeostasis > ubiquitin-proteasome system > membrane-associated protein degradation > ER-associated protein degradation (ERAD) > substrate processing > deglycosylating peptide:N-glycanase (PNG1)
Identifier: 19.2.4.2.3.4
Parent bin: Protein homeostasis > ubiquitin-proteasome system > membrane-associated protein degradation > ER-associated protein degradation (ERAD) > substrate processing
